Organism: Amborella trichopoda
Source: MapMan bin assignment (PLAZA 5.0)

Genes assigned to this bin (1):
- ATR0582G054

MapMan bin: Multi-process regulation > phosphatidylinositol and inositol phosphate system > biosynthesis > inositol phosphate kinase activities > inositol polyphosphate multikinase (IPK2)
Identifier: 27.5.1.5.2
Parent bin: Multi-process regulation > phosphatidylinositol and inositol phosphate system > biosynthesis > inositol phosphate kinase activities
